# A6JXU7
Organism: Rattus norvegicus (translated from human by orthology)
Evidence: text mining, prediction, high-throughput screens or automatic expansion of pathway diagrams; not curated as such by hand
Identifier: A6JXU7

Text-mined or predicted regulation:
Transcription factors without a cited paper, each regulates transcription of A6JXU7: A0A8I5ZMQ8, Egr1, Hnf4a [PAZAR, DoRothEA confidence D]